Pathway: Exopolysaccharide biosynthesis - Paracoccus versutus
KEGG pathway pver00543
Organism: Paracoccus versutus (Prokaryotes > Bacteria > Alphaproteobacteria > Paracoccus)
Genes are placed on KEGG's reference pathway by orthology. The organism may not use every step.
Class: Metabolism > Glycan biosynthesis and metabolism

[Genes]
  E3U25_05775: serine acetyltransferase [K00640; EC 2.3.1.30]
  cysE (E3U25_10155): serine O-acetyltransferase [K00640; EC 2.3.1.30]
